TCA cycle in Dietzia timorensis ID05-A0528

Genome GCF_001659785.1 (Actinomycetota); 11 of 16 orthologous groups present.

- GltA, Citrate synthase (COG0372; EC 2.3.3.16): BJL86_RS04265 (WP_067473470.1, 427 aa)
  oxaloacetate + acetyl-CoA + H2O = citrate + CoA + H(+)
- AcnA, Aconitase A (COG1048; EC 4.2.1.3): BJL86_RS00490 (WP_067473682.1, 647 aa), BJL86_RS08320 (WP_067471120.1, 935 aa)
  citrate = D-threo-isocitrate
- Icd, Isocitrate dehydrogenase (COG0538; EC 1.1.1.42): BJL86_RS04845 (WP_067477954.1, 405 aa)
  D-threo-isocitrate + NADP(+) = 2-oxoglutarate + CO2 + NADPH
- LeuB, Isocitrate dehydrogenase (COG0473; EC 1.1.1.42): BJL86_RS09665 (WP_067472152.1, 337 aa)
  D-threo-isocitrate + NADP(+) = 2-oxoglutarate + CO2 + NADPH
- SucA, 2-oxoglutarate dehydrogenase complex, dehydrogenase (E1) component (COG0567; EC 1.2.4.2): BJL86_RS10040 (WP_075844946.1, 1254 aa)
  N(6)-[(R)-lipoyl]-L-lysyl-[protein] + 2-oxoglutarate + H(+) = N(6)-[(R)-S(8)-succinyldihydrolipoyl]-L-lysyl-[protein] + CO2
- SucD, Succinyl-CoA synthetase, alpha subunit (COG0074; EC 6.2.1.5): BJL86_RS11490 (WP_067472497.1, 300 aa)
  succinate + ATP + CoA = succinyl-CoA + ADP + phosphate
- SucC, Succinyl-CoA synthetase, beta subunit (COG0045; EC 6.2.1.5): BJL86_RS11495 (WP_067472500.1, 387 aa)
  succinate + ATP + CoA = succinyl-CoA + ADP + phosphate
- SdhA, Succinate dehydrogenase, flavoprotein subunit (COG1053; EC 1.3.5.1): BJL86_RS00985 (WP_067475416.1, 915 aa), BJL86_RS03390 (WP_067474590.1, 560 aa), BJL86_RS04910 (WP_067477926.1, 589 aa)
  a quinone + succinate = fumarate + a quinol
- SdhB/FrdB, Succinate dehydrogenase, Fe-S protein subunit (COG0479; EC 1.3.5.1): BJL86_RS04905 (WP_067477929.1, 261 aa)
  a quinone + succinate = fumarate + a quinol
- FumC, Fumarase hydratase, class II (COG0114; EC 4.2.1.2): BJL86_RS10470 (WP_067474702.1, 471 aa)
  (S)-malate = fumarate + H2O
- Mdh, Malate dehydrogenase (COG0039; EC 1.1.1.37): BJL86_RS05950 (WP_067471452.1, 335 aa)
  (S)-malate + NAD(+) = oxaloacetate + NADH + H(+)
Not found in this genome: AcnB (COG1049), IcdM (COG2838), TtdA (COG1951), FumA (COG1838), AllD (COG2055)
